Lipoprotein biosynthesis (signal peptide cleavage) in Fulvimarina endophytica

Class: Protein modification. Proteins placed by automatic annotation (unreviewed entries).

Other members. Genes: lspA (DYI37_14335, A0A371X1K1)
